CTP biosynthesis via salvage pathway in Alkalihalobacillus alcalophilus ATCC 27647 = CGMCC 1.3604

Class: Pyrimidine metabolism. Proteins placed by automatic annotation (unreviewed entries).

Sub-pathway: CTP from cytidine
Step 1 of 3: uridine/cytidine kinase (EC 2.7.1.48). Genes: udk (BALCAV_0206955, A0A094WMC1)
  cytidine + ATP = CMP + ADP + H(+) [RHEA:24674]
  uridine + ATP = UMP + ADP + H(+) [RHEA:16825]
